Selenocompound metabolism - Candidatus Phytoplasma vitis
KEGG pathway pvh00450
Organism: Candidatus Phytoplasma vitis (Prokaryotes > Bacteria > Mycoplasmatota > Phytoplasma)
Genes are placed on KEGG's reference pathway by orthology. The organism may not use every step.
Only part of this genome's gene assignments is listed here.
Class: Metabolism > Metabolism of other amino acids

Reactions
- L-Selenomethionine => Selenomethionyl-tRNA(Met). ATP + L-Selenomethionine + tRNA(Met) <=> AMP + Diphosphate + Selenomethionyl-tRNA(Met) (R04773, EC 6.1.1.10). Catalysed by methionyl-tRNA synthetase: metG (M6G77_01695).
